Pathway: Teichoic acid biosynthesis - Granulosicoccus antarcticus
KEGG pathway gai00552
Organism: Granulosicoccus antarcticus (Prokaryotes > Bacteria > other Gammaproteobacteria > Granulosicoccus)
Genes are placed on KEGG's reference pathway by orthology. The organism may not use every step.
Class: Metabolism > Glycan biosynthesis and metabolism

Teichoic acids (TAs) are a class of cell surface glycopolymers found in the cell wall of Gram-positive bacteria. They are anionic polymers consisting of glycerol phosphate (GroP) or ribitol phosphate (RboP) repeat units linked by phosphodiester bonds. There are two types of teichoic acids: wall teichoic acid (WTA), which is attached to peptidoglycan by a disaccharide linkage unit, and lipoteichoic acid (LTA), which is attached to the plasma membrane by the Glc-DAG anchor. The repat units of both WTA and LTA may further be modified by glycosyl residues and/or D-alanine esters, generating structural variations.

## Reactions
* di-trans,poly-cis-Undecaprenyl diphosphate => di-trans,poly-cis-Undecaprenyl phosphate. di-trans,poly-cis-Undecaprenyl diphosphate + H2O <=> di-trans,poly-cis-Undecaprenyl phosphate + Orthophosphate (R05627, EC 3.6.1.27). Catalysed by undecaprenyl-diphosphatase: uppP (IMCC3135_05325); undecaprenyl-diphosphatase: pgpB (IMCC3135_02120).
* UDP-N-acetyl-D-glucosamine + di-trans,poly-cis-Undecaprenyl phosphate => N-Acetyl-alpha-D-glucosaminyl-diphospho-ditrans,octacis-undecaprenol. UDP-N-acetyl-D-glucosamine + di-trans,poly-cis-Undecaprenyl phosphate <=> N-Acetyl-alpha-D-glucosaminyl-diphospho-ditrans,octacis-undecaprenol + UMP (R12859, EC 2.7.8.33). Catalysed by UDP-GlcNAc:undecaprenyl-phosphate/decaprenyl-phosphate GlcNAc-1-phosphate transferase: wecA_1 (IMCC3135_22315).
